Organism: Mus musculus (translated from human by orthology)
Evidence: text mining, prediction, high-throughput screens or automatic expansion of pathway diagrams; not curated as such by hand

Text-mined or predicted regulation:
1. Transcription factors without a cited paper, each regulates transcription of [this gene product]: Cebpa, E2f1, Esr1, Fos, Mitf, Stat1 [PAZAR, DoRothEA confidence D]; E2f6, Ep300, Tcf4 [ENCODE-distal]; Glyr1, Nr2c2, Rfx5, Smad3, Smad5, Stat5b [ReMap, DoRothEA confidence D]; Mef2a [ENCODE-proximal]; Srf [ENCODE-proximal, JASPAR, ReMap, DoRothEA confidence C]

Target: Yars1
Identifier: Q91WQ3
Protein name: Tyrosine--tRNA ligase, cytoplasmic